# Amino acid metabolism > degradation > branched-chain amino acid > valine > 3-hydroxyisobutyrate dehydrogenase

Organism: Brassica napus
Source: MapMan bin assignment (PLAZA 5.0)

Genes assigned to this bin (2):
- A08p15410
- C03p83680

Identifier: 4.2.7.6.1
Parent bin: Amino acid metabolism > degradation > branched-chain amino acid > valine
